# Glycine, serine and threonine metabolism - Methylotuvimicrobium buryatense
KEGG pathway mbur00260
Organism: Methylotuvimicrobium buryatense (Prokaryotes > Bacteria > other Gammaproteobacteria > Methylotuvimicrobium)
Genes are placed on KEGG's reference pathway by orthology. The organism may not use every step.
Class: Metabolism > Amino acid metabolism

[Threonine biosynthesis, aspartate => homoserine => threonine (module M00018, complete in this genome)]
(1) L-Aspartate => 4-Phospho-L-aspartate. ATP + L-Aspartate <=> ADP + 4-Phospho-L-aspartate (R00480, EC 2.7.2.4). Catalysed by aspartate kinase: EQU24_07945.
(2) 4-Phospho-L-aspartate => L-Aspartate 4-semialdehyde. L-Aspartate 4-semialdehyde + Orthophosphate + NADP+ <=> 4-Phospho-L-aspartate + NADPH + H+ (R02291, EC 1.2.1.11). Catalysed by aspartate-semialdehyde dehydrogenase: EQU24_18765.
(3) L-Aspartate 4-semialdehyde <=> L-Homoserine. L-Homoserine + NAD+ <=> L-Aspartate 4-semialdehyde + NADH + H+ (R01773, EC 1.1.1.3). Catalysed by homoserine dehydrogenase: EQU24_11775. Alternatively: L-Homoserine + NADP+ <=> L-Aspartate 4-semialdehyde + NADPH + H+ (R01775, EC 1.1.1.3). Catalysed by homoserine dehydrogenase: EQU24_11775.
(4) L-Homoserine => O-Phospho-L-homoserine. ATP + L-Homoserine <=> ADP + O-Phospho-L-homoserine (R01771, EC 2.7.1.39). Catalysed by homoserine kinase type II: EQU24_05375.
(5) O-Phospho-L-homoserine => L-Threonine. O-Phospho-L-homoserine + H2O <=> L-Threonine + Orthophosphate (R01466, EC 4.2.3.1). Catalysed by threonine synthase: EQU24_11770.

[Ectoine biosynthesis, aspartate => ectoine (module M00033, complete in this genome)]
(1) L-Aspartate => 4-Phospho-L-aspartate. Reaction R00480 (EQU24_07945), as in step 1 of module M00018.
(2) 4-Phospho-L-aspartate => L-Aspartate 4-semialdehyde. Reaction R02291 (EQU24_18765), as in step 2 of module M00018.
(3) L-Aspartate 4-semialdehyde => L-2,4-Diaminobutanoate. L-Glutamate + L-Aspartate 4-semialdehyde <=> 2-Oxoglutarate + L-2,4-Diaminobutanoate (R06977, EC 2.6.1.76). Catalysed by diaminobutyrate-2-oxoglutarate transaminase: ectB (EQU24_03615), EQU24_21745.
(4) L-2,4-Diaminobutanoate => N(gamma)-Acetyldiaminobutyrate. L-2,4-Diaminobutanoate + Acetyl-CoA <=> N(gamma)-Acetyldiaminobutyrate + CoA (R06978, EC 2.3.1.178). Catalysed by L-2,4-diaminobutyric acid acetyltransferase: ectA (EQU24_03610).
(5) N(gamma)-Acetyldiaminobutyrate => Ectoine. N(gamma)-Acetyldiaminobutyrate <=> H2O + Ectoine (R06979, EC 4.2.1.108). Catalysed by L-ectoine synthase: EQU24_03620.

[Serine biosynthesis, glycerate-3P => serine (module M00020, complete in this genome)]
(1) 3-Phospho-D-glycerate <=> 3-Phosphonooxypyruvate. 3-Phospho-D-glycerate + NAD+ <=> 3-Phosphonooxypyruvate + NADH + H+ (R01513, EC 1.1.1.95). Catalysed by D-3-phosphoglycerate dehydrogenase / 2-oxoglutarate reductase: EQU24_16655.
(2) 3-Phosphonooxypyruvate <=> O-Phospho-L-serine. O-Phospho-L-serine + 2-Oxoglutarate <=> 3-Phosphonooxypyruvate + L-Glutamate (R04173, EC 2.6.1.52). Catalysed by phosphoserine aminotransferase: serC (EQU24_14395).
(3) O-Phospho-L-serine => L-Serine. O-Phospho-L-serine + H2O <=> L-Serine + Orthophosphate (R00582, EC 3.1.3.3). Catalysed by phosphoserine phosphatase: EQU24_16650.

[Glycine cleavage system (module M00621, complete in this genome)]
(1) Glycine + Lipoylprotein <=> [Protein]-S8-aminomethyldihydrolipoyllysine + CO2 (R03425, EC 1.4.4.2). Catalysed by glycine cleavage system P protein (glycine dehydrogenase): gcvP (EQU24_16745).
(2) [Protein]-S8-aminomethyldihydrolipoyllysine + Tetrahydrofolate <=> Dihydrolipoylprotein + 5,10-Methylenetetrahydrofolate + Ammonia (R04125, EC 2.1.2.10). Catalysed by glycine cleavage system T protein (aminomethyltransferase): gcvT (EQU24_16740).
(3) Dihydrolipoylprotein => Lipoylprotein. Dihydrolipoylprotein + NAD+ <=> Lipoylprotein + NADH + H+ (R03815, EC 1.8.1.4). Catalysed by dihydrolipoyl dehydrogenase: lpdA (EQU24_06085), lpdA (EQU24_11665).
(4) From the substrate of step 2: Glycine + Tetrahydrofolate => Ammonia + 5,10-Methylenetetrahydrofolate. Glycine + Tetrahydrofolate + NAD+ <=> 5,10-Methylenetetrahydrofolate + Ammonia + CO2 + NADH + H+ (R01221, EC 1.4.1.27). Catalysed by glycine cleavage system P protein (glycine dehydrogenase): gcvP; dihydrolipoyl dehydrogenase: lpdA; glycine cleavage system T protein (aminomethyltransferase): gcvT; glycine cleavage system H protein: gcvH (EQU24_09360).

[Further reactions]
Glycine <=> L-Serine. 5,10-Methylenetetrahydrofolate + Glycine + H2O <=> Tetrahydrofolate + L-Serine (R00945, EC 2.1.2.1). Catalysed by glycine hydroxymethyltransferase: EQU24_04560.
L-Serine => Pyruvate. L-Serine <=> Pyruvate + Ammonia (R00220, EC 4.3.1.17, 4.3.1.19). Catalysed by L-serine dehydratase: EQU24_13000; threonine dehydratase: ilvA (EQU24_18080).
Glycine <=> L-2-Amino-3-oxobutanoic acid. Acetyl-CoA + Glycine <=> CoA + L-2-Amino-3-oxobutanoic acid (R00371, EC 2.3.1.29). Catalysed by glycine C-acetyltransferase: EQU24_08510.
Glycine <=> Glyoxylate. Glycine + 2-Oxoglutarate <=> Glyoxylate + L-Glutamate (R00372, EC 2.6.1.44). Catalysed by alanine-glyoxylate transaminase / serine-glyoxylate transaminase / serine-pyruvate transaminase: EQU24_04625.
L-Threonine => 2-Oxobutanoate. L-Threonine <=> 2-Oxobutanoate + Ammonia (R00996, EC 4.3.1.19). Catalysed by threonine dehydratase: ilvA.
L-Serine <=> Hydroxypyruvate. L-Serine + Pyruvate <=> Hydroxypyruvate + L-Alanine (R00585, EC 2.6.1.51). Catalysed by alanine-glyoxylate transaminase / serine-glyoxylate transaminase / serine-pyruvate transaminase: EQU24_04625.
L-Serine <=> Glycine. L-Serine + Glyoxylate <=> Hydroxypyruvate + Glycine (R00588, EC 2.6.1.45). Catalysed by alanine-glyoxylate transaminase / serine-glyoxylate transaminase / serine-pyruvate transaminase: EQU24_04625.
L-Serine => Phosphatidylserine. CDP-diacylglycerol + L-Serine <=> CMP + Phosphatidylserine (R01800, EC 2.7.8.8). Catalysed by CDP-diacylglycerol---serine O-phosphatidyltransferase: pssA (EQU24_01550), pssA (EQU24_04075).
L-Serine => L-Tryptophan. L-Serine + Indoleglycerol phosphate <=> L-Tryptophan + D-Glyceraldehyde 3-phosphate + H2O (R02722, EC 4.2.1.20). Catalysed by tryptophan synthase alpha chain: EQU24_13205; tryptophan synthase beta chain: trpB (EQU24_13210).
D-Glycerate => 2-Phospho-D-glycerate. D-Glycerate + ATP <=> 2-Phospho-D-glycerate + ADP (R08572, EC 2.7.1.165). Catalysed by glycerate 2-kinase: EQU24_04565.
2-Phospho-D-glycerate <=> 3-Phospho-D-glycerate (R01518, EC 5.4.2.12). Catalysed by 2,3-bisphosphoglycerate-independent phosphoglycerate mutase: EQU24_09840.

[Modules complete in this genome]
Serine biosynthesis, glycerate-3P => serine (M00020)
Ectoine biosynthesis, aspartate => ectoine (M00033)
Threonine biosynthesis, aspartate => homoserine => threonine (M00018)
Glycine cleavage system (M00621)
